# Glutathione metabolism - Mitsuaria sp. 7
KEGG pathway miu00480
Organism: Mitsuaria sp. 7 (Prokaryotes > Bacteria > Betaproteobacteria > Roseateles)
Projected from a reference pathway through KEGG orthologs, so not all of it need apply to this organism.
Class: Metabolism > Metabolism of other amino acids

Glutathione biosynthesis, glutamate => glutathione (module M00118, complete in this genome):
1) L-Glutamate => gamma-L-Glutamyl-L-cysteine. ATP + L-Glutamate + L-Cysteine <=> ADP + Orthophosphate + gamma-L-Glutamyl-L-cysteine (R00894, EC 6.3.2.2). Catalysed by glutamate---cysteine ligase: ABE85_21195; glutamate---cysteine ligase / carboxylate-amine ligase: ABE85_24975.
2) gamma-L-Glutamyl-L-cysteine => Glutathione. ATP + gamma-L-Glutamyl-L-cysteine + Glycine <=> ADP + Orthophosphate + Glutathione (R00497, EC 6.3.2.3). Catalysed by glutathione synthase: ABE85_21170.

Further reactions:
5-Oxoproline => L-Glutamate. ATP + 5-Oxoproline + 2 H2O <=> ADP + Orthophosphate + L-Glutamate (R00251, EC 3.5.2.9). Catalysed by 5-oxoprolinase (ATP-hydrolysing): ABE85_21210.
NADPH + Glutathione disulfide => NADP+ + Glutathione. 2 Glutathione + NADP+ <=> Glutathione disulfide + NADPH + H+ (R00115, EC 1.8.1.7). Catalysed by glutathione reductase (NADPH): ABE85_06265.
Glutathione => Glutathione disulfide. Hydrogen peroxide + 2 Glutathione <=> Glutathione disulfide + 2 H2O (R00274, EC 1.11.1.9). Catalysed by glutathione peroxidase: ABE85_21825, ABE85_24785.
Glutathione => Cys-Gly + L-Glutamate. Glutathione + H2O <=> Cys-Gly + L-Glutamate (R00494, EC 3.4.19.13). Catalysed by gamma-glutamyltranspeptidase / glutathione hydrolase: ggt (ABE85_09990), ABE85_17065.
Cys-Gly => Glycine + L-Cysteine. Cys-Gly + H2O <=> L-Cysteine + Glycine (R00899, EC 3.4.11.1). Catalysed by leucyl aminopeptidase: ABE85_11030, ABE85_23385.
Glutathione + L-Amino acid => (5-L-Glutamyl)-L-amino acid + Cys-Gly. Glutathione + L-Amino acid <=> Cys-Gly + (5-L-Glutamyl)-L-amino acid (R01262, EC 2.3.2.2). Catalysed by gamma-glutamyltranspeptidase / glutathione hydrolase: ggt, ABE85_17065.
RX + Glutathione => R-S-Glutathione. RX + Glutathione <=> Halide + R-S-Glutathione (R03522, EC 2.5.1.18). Catalysed by glutathione S-transferase: ABE85_01950, ABE85_11085, ABE85_11335, ABE85_12540, ABE85_13410, ABE85_19760, ABE85_19895, ABE85_21070, ABE85_21630, ABE85_22680, ABE85_24325, ABE85_24905.
R-S-Glutathione => R-S-Cysteinylglycine + L-Glutamate. R-S-Glutathione + H2O <=> R-S-Cysteinylglycine + L-Glutamate (R03916, EC 2.3.2.2). Catalysed by gamma-glutamyltranspeptidase / glutathione hydrolase: ggt, ABE85_17065.
R-S-Cysteinylglycine => S-Substituted L-cysteine + Glycine. R-S-Cysteinylglycine + H2O <=> S-Substituted L-cysteine + Glycine (R04951, EC 3.4.11.1). Catalysed by leucyl aminopeptidase: ABE85_11030, ABE85_23385.
Glutathione <=> Cys-Gly + 5-Oxoproline (R11861, EC 4.3.2.7). Catalysed by glutathione-specific gamma-glutamylcyclotransferase: ABE85_06070, ABE85_10695.
Glutathione => Glutathione disulfide. 2 Glutathione + ROOH <=> Glutathione disulfide + H2O + ROH (R12578, EC 1.11.1.27). Catalysed by glutaredoxin/glutathione-dependent peroxiredoxin: ABE85_20230.
NADP+ => NADPH. Isocitrate + NADP+ <=> 2-Oxoglutarate + CO2 + NADPH + H+ (R00267, EC 1.1.1.42). Catalysed by isocitrate dehydrogenase: ABE85_01315.
Putrescine => Spermidine. S-Adenosylmethioninamine + Putrescine <=> 5'-Methylthioadenosine + Spermidine (R01920, EC 2.5.1.16). Catalysed by spermidine synthase: ABE85_04170.
Cadaverine => Aminopropylcadaverine. S-Adenosylmethioninamine + Cadaverine <=> 5'-Methylthioadenosine + Aminopropylcadaverine (R08359, EC 2.5.1.16). Catalysed by spermidine synthase: ABE85_04170.

Modules complete in this genome:
Glutathione biosynthesis, glutamate => glutathione (M00118)
